D-myo-inositol (1,4,5)-trisphosphate biosynthesis

Organism: Malus domestica
Source: MdomesticaCyc enzyme list, placed on PMN pathways by enzyme name (computationally predicted pathway/genome database)

Identifier: PWY-6351
Synonyms: IP3 biosynthesis
Pathway class: Cyclitol Biosynthesis
Linked pathways: D-myo-inositol (1,4,5)-trisphosphate -> D-myo-inositol (1,3,4)-trisphosphate biosynthesis; myo-inositol -> myo-inositol biosynthesis
Evidence in the reference record: computational

Summary (from the reference record of this pathway):
General Background myo-Inositol-containing phospholipids play an important role in the control of cellular functions within eukaryotic cells, being part of the intracellular signal transductions pathways from various regulators, including hormones, neurotransmitters, growth factors, and serum [PMID 164246]. When these regulators interact with their receptors in cell membranes, they induce the hydrolysis of certain phosphoinositides to produce second messenger molecules. A particularly important reaction is the cleavage of 1-phosphatidyl-1D-myo-inositol 4,5-bisphosphate, which produces two important secondary messaengers. One of the cleavage products, D-myo-inositol (1,4,5)-trisphosphate, mobilizes Ca2+ ions from intracellular vesicular stores [PMID 6605482, 6146314] while the other product, 1,2-diacyl-sn-glycerol, activates protein kinase C [PMID 438153, 6232463], resulting in a variety of biochemical and pharmacological responses. The second messengers derived from inositol phospholipids are crucial for initiation of cellular activation, proliferation, differentiation and apoptosis. Variability in the sensitivity of individual receptors to D-myo-inositol (1,4,5)-trisphosphate is a key factor that determines whether transient fluxes of Ca2+ release are destined to remain a localized phenomenon, or instead are recruited to produce calcium waves that sweep across the cell. About This Pathway Phosphatidylinositol is synthesized from CDP-diacylglycerol and myo-inositol by phosphatidylinositol synthase. This compound can be phosphorylated by several kinases. In this pathway, it is converted by phosphatidylinositol 4-kinase enzymes to phosphatidylinositol 4-phosphate, which is phosphorylated again by phosphatidylinositol-4-phosphate 5-kinases to form phosphatidylinositol 4,5-bisphosphate. Even though it has been shown that phosphatidylinositol 4,5-bisphosphate is also synthesized from phosphatidylinositol 5-phosphate [PMID 9367159], it is generally accepted that the majority of the phosphatidylinositol 4,5-bisphosphate in mammalian cells comes from phosphatidylinositol 4-phosphate phosphorylation [PMID 12897244]. The last step in this pathway, which is the most important, is catalyzed by phospholipase C enzymes. These enzymes, acting in response to receptor activation, cleave phosphatidylinositol-4,5-bisphosphate to 1,2-diacylglycerol (DAG) and D-myo-inositol (1,4,5)-trisphosphate (IP3). This signal transduction pathway is common to all eukaryotes, and these enzymes are found from yeast to mammals [PMID 4301226]. However, while yeast only have one or two isoform for each enzyme, mammals have very many isoforms (not all of which are presented here) that are expressed in different tissues and under different circumstances. The presence of so many isoforms enables the transducton of multiple signals without interference in complex networks of signaling cascades that are not yet well understood [PMID 18341203]. For example, humans have at least four isoforms of phosphatidylinositol 4-kinase, four isoforms of phosphatidylinositol-4-phosphate 5-kinase, and eleven isoforms of phospholipase C enzymes that belong to at least six distinct classes [PMID 11395409, 12117804, 17895620].

Reactions in order:
1. a CDP-diacylglycerol + myo-inositol => a 1-phosphatidyl-1D-myo-inositol + CMP + H+ (EC 2.7.8.11; 2.7.8.11-RXN)
   enzyme: phosphatidylinositol synthase, encoded by MD05G1122300, MD08G1201300, MD10G1124800, MD16G1270800
2. a 1-phosphatidyl-1D-myo-inositol + ATP => a 1-phosphatidyl-1D-myo-inositol 4-phosphate + ADP + H+ (EC 2.7.1.67; 1-PHOSPHATIDYLINOSITOL-KINASE-RXN)
   enzyme: phosphatidylinositol 4-kinase, encoded by MD05G1068200, MD06G1109000, MD07G1150000, MD09G1261800, MD10G1078200, MD13G1055800, MD14G1129900, MD14G1217200, MD16G1054900, MD17G1066800, MD17G1256600, MD00G1140900, MD01G1081200
3. a 1-phosphatidyl-1D-myo-inositol 4-phosphate + ATP => a 1-phosphatidyl-1D-myo-inositol 4,5-bisphosphate + ADP + H+ (EC 2.7.1.68; 2.7.1.68-RXN)
   enzyme: phosphatidylinositol 4 phosphate 5 kinase, encoded by MD02G1221500, MD02G1285400, MD04G1054000, MD04G1088700, MD06G1044700, MD07G1050500, MD07G1094800, MD07G1142600, MD08G1166700, MD08G1170300, MD08G1229900, MD08G1230000, MD08G1230300, MD12G1106400, MD14G1087700, MD15G1352900, MD15G1357100, MD15G1423400, MD16G1009700, MD01G1073900
4. a 1-phosphatidyl-1D-myo-inositol 5-phosphate + ATP => a 1-phosphatidyl-1D-myo-inositol 4,5-bisphosphate + ADP + H+ (EC 2.7.1.149; 2.7.1.149-RXN)
   no enzyme is linked to this step in the database
5. a 1-phosphatidyl-1D-myo-inositol 4,5-bisphosphate + H2O => a 1,2-diacyl-sn-glycerol + D-myo-inositol (1,4,5)-trisphosphate + H+ (EC 3.1.4.11; 3.1.4.11-RXN)
   enzyme: 1-phosphatidylinositol-4,5-bisphosphate phosphodiesterase, encoded by MD01G1152900, MD01G1153000, MD03G1068900, MD03G1069000, MD05G1118000, MD07G1221800, MD07G1221900, MD10G1121000, MD11G1073400, MD00G1026900
   follows step 3

Genes (47): MD05G1122300, MD08G1201300, MD10G1124800, MD16G1270800, MD05G1068200, MD06G1109000, MD07G1150000, MD09G1261800, MD10G1078200, MD13G1055800, MD14G1129900, MD14G1217200, MD16G1054900, MD17G1066800, MD17G1256600, MD00G1140900, MD01G1081200, MD02G1221500, MD02G1285400, MD04G1054000, MD04G1088700, MD06G1044700, MD07G1050500, MD07G1094800, MD07G1142600, MD08G1166700, MD08G1170300, MD08G1229900, MD08G1230000, MD08G1230300, MD12G1106400, MD14G1087700, MD15G1352900, MD15G1357100, MD15G1423400, MD16G1009700, MD01G1073900, MD01G1152900, MD01G1153000, MD03G1068900, MD03G1069000, MD05G1118000, MD07G1221800, MD07G1221900, MD10G1121000, MD11G1073400, MD00G1026900
